One subsystem of EMBL GEMs Acidihalobacter ferrooxidans V8, a genome-scale metabolic model of Acidihalobacter ferrooxidans V8: 3 reactions and 2 genes.
The model file names no subsystems; reactions are grouped by the subsystem or pathway that their identifiers have in BiGG, VMH, KEGG or MetaCyc, so a group may be only a fragment of its pathway.

1. Decaprenyl synthase, EC 2.5.1.91
   Farnesyl diphosphate + 7 Isopentenyl diphosphate → 7 Diphosphate + All trans Decaprenyl diphosphate  (cytosol)
   Genes: WP_083700045.1

2. Undecaprenyl-diphosphate synthase
   Isopentenyl diphosphate + All trans Decaprenyl diphosphate → Diphosphate + Undecaprenyl diphosphate  (cytosol)
   Genes: WP_083700045.1

3. 2C-methyl-D-erythritol 2,4 cyclodiphosphate dehydratase
   2-C-methyl-D-erythritol 2,4-cyclodiphosphate + H+ → 1-hydroxy-2-methyl-2-(E)-butenyl 4-diphosphate + H2O  (cytosol)
   Genes: WP_076836847.1

Subsystem: Polyprenyl Metabolism